L-alanine degradation via dehydrogenase pathway in Xylanibacter ruminicola 23

Class: Amino-acid degradation. Proteins placed by automatic annotation (unreviewed entries).

Sub-pathway: NH(3) and pyruvate from L-alanine
Step 1 of 1: alanine dehydrogenase (EC 1.4.1.1). Genes: ald (PRU_2067, D5EUN5)
  L-alanine + NAD(+) + H2O = pyruvate + NH4(+) + NADH + H(+) [RHEA:18405]
